Gut microbiome atlas model msp_1179: Galactose metabolism
Organism: unclassified Clostridiales 2 (metagenomic species pangenome msp_1179)
4 reactions.
The model file names no subsystems; reactions are grouped by the subsystem or pathway that their identifiers have in BiGG, VMH, KEGG or MetaCyc, so a group may be only a fragment of its pathway.

1. UDPglucose 4-epimerase, EC 5.1.3.2
   UDP-glucose <=> UDP-galactose  (cytosol)

2. UDP-D-galactopyranose furanomutase, EC 5.4.99.9
   UDP-galactose <=> UDP-D-galacto-1,4-furanose  (cytosol)

3. alpha-D-Glucoside glucohydrolase, EC 3.2.1.20, 3.2.1.26, 3.2.1.48
   H2O + Sucrose => D-Glucose + D-Fructose  (cytosol)

4. ATP:D-tagatose-6-phosphate 1-phosphotransferase, EC 2.7.1.11, 2.7.1.144, 2.7.1.145, 2.7.1.56
   ATP + D-Tagatose 6-phosphate => ADP + D-Tagatose 1,6-biphosphate  (cytosol)